Monoterpenoid biosynthesis in Prevotella illustrans
Subsystem of 2800387.3 (emmamglass/ProbioticsAndWomensHealth), a genome-scale metabolic model of Prevotella illustrans. It holds 3 reactions and 1 gene.
The model file names no subsystems; reactions are grouped by the subsystem or pathway that their identifiers have in BiGG, VMH, KEGG or MetaCyc, so a group may be only a fragment of its pathway.

1. (-)-Limonene,NADPH:oxygen oxidoreductase (6-hydroxylating), EC 1.14.13.48
   Limonene + NADPH + O2 + H+ => (-)-trans-Carveol + H2O + NADP  (cytosol)
   Genes: ag:AAC25032

2. Carveol Dehydrogenase, EC 1.1.1.243
   NADP + (-)-trans-Carveol <=> Carvol + NADPH + H+  (cytosol)
   Genes: ag:AAC25032

3. (-)-Limonene,NADPH:oxygen oxidoreductase (7-hydroxylating), EC 1.14.13.49
   NADPH + O2 + H+ + Limonene => Perillyl alcohol + H2O + NADP  (cytosol)
   Genes: ag:AAC25032